5-phospho-alpha-D-ribose 1-diphosphate biosynthesis in Hirschia baltica ATCC 49814

Class: Metabolic intermediate biosynthesis. Proteins placed by automatic annotation (unreviewed entries).

Sub-pathway: 5-phospho-alpha-D-ribose 1-diphosphate from D-ribose 5-phosphate (route I)
Step 1 of 1: ribose-phosphate diphosphokinase (EC 2.7.6.1). Genes: prs (Hbal_0765, C6XPH3)
  D-ribose 5-phosphate + ATP = 5-phospho-alpha-D-ribose 1-diphosphate + AMP + H(+) [RHEA:15609]
